Pathway: Pentose phosphate pathway - Cryptococcus depauperatus
KEGG pathway cdep00030
Organism: Cryptococcus depauperatus (Eukaryotes > Fungi > Basidiomycetes > Tremellomycetes)
Derived from the reference map by orthology, which does not show that the pathway is active here.
Class: Metabolism > Carbohydrate metabolism

The pentose phosphate pathway is a process of glucose turnover that produces NADPH as reducing equivalents and pentoses as essential parts of nucleotides. There are two different phases in the pathway. One is irreversible oxidative phase in which glucose-6P is converted to ribulose-5P by oxidative decarboxylation, and NADPH is generated. The other is reversible non-oxidative phase in which phosphorylated sugars are interconverted to generate xylulose-5P, ribulose-5P, and ribose-5P. Phosphoribosyl pyrophosphate (PRPP) formed from ribose-5P is an activated compound used in the biosynthesis of histidine and purine/pyrimidine nucleotides. This pathway map also shows the Entner-Doudoroff pathway where 6-P-gluconate is dehydrated and then cleaved into pyruvate and glyceraldehyde-3P.

## Pentose phosphate pathway (Pentose phosphate cycle) (module M00004, complete in this genome)
(1) beta-D-Glucose 6-phosphate => D-Glucono-1,5-lactone 6-phosphate. beta-D-Glucose 6-phosphate + NADP+ <=> D-Glucono-1,5-lactone 6-phosphate + NADPH + H+ (R02736, EC 1.1.1.363, 1.1.1.49). Catalysed by glucose-6-phosphate 1-dehydrogenase: L203_101516 (91085729). Alternatively: beta-D-Glucose 6-phosphate + NAD+ <=> D-Glucono-1,5-lactone 6-phosphate + NADH + H+ (R10907, EC 1.1.1.363). Catalysed by glucose-6-phosphate 1-dehydrogenase: L203_101516.
(2) D-Glucono-1,5-lactone 6-phosphate => 6-Phospho-D-gluconate. D-Glucono-1,5-lactone 6-phosphate + H2O <=> 6-Phospho-D-gluconate (R02035, EC 3.1.1.31). Catalysed by 6-phosphogluconolactonase: L203_100224 (91084440), L203_105482 (91089691).
(3) 6-Phospho-D-gluconate => D-Ribulose 5-phosphate. 6-Phospho-D-gluconate + NADP+ <=> D-Ribulose 5-phosphate + CO2 + NADPH + H+ (R01528, EC 1.1.1.44). Catalysed by 6-phosphogluconate dehydrogenase: L203_106265 (91090473). Alternatively: 6-Phospho-D-gluconate + NAD+ <=> D-Ribulose 5-phosphate + CO2 + NADH + H+ (R10221, EC 1.1.1.343). Catalysed by 6-phosphogluconate dehydrogenase: L203_106265.
(4) D-Ribulose 5-phosphate <=> D-Xylulose 5-phosphate (R01529, EC 5.1.3.1). Catalysed by ribulose-phosphate 3-epimerase: L203_104943 (91089152).
(5) From the product of step 3: D-Ribulose 5-phosphate <=> D-Ribose 5-phosphate. D-Ribose 5-phosphate <=> D-Ribulose 5-phosphate (R01056, EC 5.3.1.6). Catalysed by ribose 5-phosphate isomerase A: L203_104013 (91088223); ribose 5-phosphate isomerase B: L203_104862 (91089071).
(6) D-Ribose 5-phosphate + D-Xylulose 5-phosphate <=> Sedoheptulose 7-phosphate + D-Glyceraldehyde 3-phosphate. Sedoheptulose 7-phosphate + D-Glyceraldehyde 3-phosphate <=> D-Ribose 5-phosphate + D-Xylulose 5-phosphate (R01641, EC 2.2.1.1). Catalysed by transketolase: L203_103937 (91088147).
(7) Sedoheptulose 7-phosphate + D-Glyceraldehyde 3-phosphate <=> D-Erythrose 4-phosphate + D-Fructose 6-phosphate (R08575, EC 2.2.1.2). Catalysed by transaldolase: L203_105340 (91089549).
(8) D-Erythrose 4-phosphate + D-Xylulose 5-phosphate <=> D-Fructose 6-phosphate + D-Glyceraldehyde 3-phosphate. D-Fructose 6-phosphate + D-Glyceraldehyde 3-phosphate <=> D-Erythrose 4-phosphate + D-Xylulose 5-phosphate (R01067, EC 2.2.1.1). Catalysed by transketolase: L203_103937.
(9) D-Fructose 6-phosphate <=> alpha-D-Glucose 6-phosphate. alpha-D-Glucose 6-phosphate <=> D-Fructose 6-phosphate (R13199, EC 5.3.1.9). Catalysed by glucose-6-phosphate isomerase: L203_101875 (91086087).
(10) alpha-D-Glucose 6-phosphate <=> beta-D-Glucose 6-phosphate (R02739, EC 5.3.1.9). Catalysed by glucose-6-phosphate isomerase: L203_101875.

## Formaldehyde assimilation, ribulose monophosphate pathway (module M00345, partly present)
(1) D-Ribulose 5-phosphate + Formaldehyde <=> D-arabino-Hex-3-ulose 6-phosphate. Reaction R05338. No gene is listed for this step.
(2) D-arabino-Hex-3-ulose 6-phosphate <=> D-Fructose 6-phosphate. Reaction R05339. No gene is listed for this step.
(3) D-Fructose 6-phosphate => D-Fructose 1,6-bisphosphate. ATP + D-Fructose 6-phosphate <=> ADP + D-Fructose 1,6-bisphosphate (R00756, EC 2.7.1.11). Catalysed by 6-phosphofructokinase 1: L203_104635 (91088845).
(4) D-Fructose 1,6-bisphosphate <=> D-Glyceraldehyde 3-phosphate. D-Fructose 1,6-bisphosphate <=> Glycerone phosphate + D-Glyceraldehyde 3-phosphate (R01068, EC 4.1.2.13). Catalysed by fructose-bisphosphate aldolase, class II: L203_104184 (91088394), L203_105059 (91089268).

## Further reactions
  D-Ribose 5-phosphate <=> 5-Phospho-alpha-D-ribose 1-diphosphate. ATP + D-Ribose 5-phosphate <=> AMP + 5-Phospho-alpha-D-ribose 1-diphosphate (R01049, EC 2.7.6.1). Catalysed by ribose-phosphate pyrophosphokinase: L203_101468 (91085681), L203_102349 (91086561).
  D-Xylulose 5-phosphate => D-Glyceraldehyde 3-phosphate. D-Xylulose 5-phosphate + Orthophosphate <=> Acetyl phosphate + D-Glyceraldehyde 3-phosphate + H2O (R01621, EC 4.1.2.9). Catalysed by xylulose-5-phosphate/fructose-6-phosphate phosphoketolase: L203_101100 (91085314), L203_104417 (91088627).
  D-Fructose 1,6-bisphosphate => D-Fructose 6-phosphate. D-Fructose 1,6-bisphosphate + H2O <=> D-Fructose 6-phosphate + Orthophosphate (R00762, EC 3.1.3.11). Catalysed by fructose-1,6-bisphosphatase I: L203_103347 (91087558).
  alpha-D-Glucose 6-phosphate <=> beta-D-Fructose 6-phosphate (R02740, EC 5.3.1.9). Catalysed by glucose-6-phosphate isomerase: L203_101875.
  D-Gluconic acid => 6-Phospho-D-gluconate. ATP + D-Gluconic acid <=> ADP + 6-Phospho-D-gluconate (R01737, EC 2.7.1.12). Catalysed by gluconokinase: L203_100651 (91084866).
  D-Glucono-1,5-lactone => D-Gluconic acid. D-Glucono-1,5-lactone + H2O <=> D-Gluconic acid (R01519, EC 3.1.1.17). Catalysed by gluconolactonase: L203_104552 (91088762).
  alpha-D-Ribose 1-phosphate <=> D-Ribose 5-phosphate (R01057, EC 5.4.2.2). Catalysed by phosphoglucomutase: L203_106054 (91090262).

## Modules complete in this genome
  Pentose phosphate pathway (Pentose phosphate cycle) (M00004)
  PRPP biosynthesis, ribose-5P => PRPP (M00005)
  Pentose phosphate pathway, oxidative phase, glucose-6P => ribulose-5P (M00006)
  Pentose phosphate pathway, non-oxidative phase, fructose-6P => ribose-5P (M00007)
